Pyrimidine salvage in Paraconexibacter antarcticus 02-257

Genome GCF_024220175.1 (Actinomycetota); 6 of 11 orthologous groups present.

- Cdd, Cytidine deaminase (COG0295; EC 3.5.4.5): NBH00_RS06210 (WP_254572484.1, 305 aa)
- Upp, Uracil phosphoribosyltransferase (COG0035; EC 2.4.2.9): NBH00_RS06205 (WP_254572483.1, 210 aa)
- PyrR, Uracil phosphoribosyltransferase (COG2065; EC 2.4.2.9): NBH00_RS15370 (WP_254569471.1, 182 aa)
- DeoA, Thymidine phosphorylase (COG0213; EC 2.4.2.4): NBH00_RS06225 (WP_254572487.1, 445 aa)
- NrdA, Ribonucleotide reductase alpha subunit (COG0209; EC 1.17.4.1): NBH00_RS02695 (WP_254571818.1, 958 aa)
- Udp, Uridine phosphorylase (COG2820; EC 2.4.2.3): NBH00_RS06170 (WP_254572476.1, 255 aa)
Not found in this genome: SsnA (COG0402), Udk (COG0572), NrdB (COG0208), Tdk (COG1435), URH1 (COG1957)
